L-leucine biosynthesis in Crocosphaera subtropica ATCC 51142

Class: Amino-acid biosynthesis. Proteins placed by automatic annotation (unreviewed entries).

Sub-pathway: L-leucine from 3-methyl-2-oxobutanoate
Step 2 of 4: 3-isopropylmalate dehydratase (EC 4.2.1.33). Genes: leuD (cce_4582, B1WVE0)
  (2R,3S)-3-isopropylmalate = (2S)-2-isopropylmalate [RHEA:32287]
Step 3 of 4: 3-isopropylmalate dehydrogenase (EC 1.1.1.85). Genes: leuB (cce_3617, B1X0S6)
  (2R,3S)-3-isopropylmalate + NAD(+) = 4-methyl-2-oxopentanoate + CO2 + NADH [RHEA:32271]
Step 4 of 4: branched-chain-amino-acid transaminase (EC 2.6.1.42). Genes: ilvE (cce_1614, B1WXX7)
  L-valine + 2-oxoglutarate = 3-methyl-2-oxobutanoate + L-glutamate [RHEA:24813]
  L-isoleucine + 2-oxoglutarate = (S)-3-methyl-2-oxopentanoate + L-glutamate [RHEA:24801]
  L-leucine + 2-oxoglutarate = 4-methyl-2-oxopentanoate + L-glutamate [RHEA:18321]
